A KEGG organism pathway
Organism: Paenibacillus spongiae (Prokaryotes > Bacteria > Bacilli > Paenibacillus)
The steps and any description are KEGG's general ones. This genome's genes are matched to them by orthology.

Reaction sequence 1
1. L-Valine <=> 3-Methyl-2-oxobutanoic acid. L-Valine + 2-Oxoglutarate <=> 3-Methyl-2-oxobutanoic acid + L-Glutamate (R01214, EC 2.6.1.42). Catalysed by branched-chain amino acid aminotransferase: L1F29_20130.
2. 3-Methyl-2-oxobutanoic acid => 2-Dehydropantoate. 5,10-Methylenetetrahydrofolate + 3-Methyl-2-oxobutanoic acid + H2O <=> Tetrahydrofolate + 2-Dehydropantoate (R01226, EC 2.1.2.11). Catalysed by 3-methyl-2-oxobutanoate hydroxymethyltransferase: panB (L1F29_11650).
3. 2-Dehydropantoate <=> (R)-Pantoate. (R)-Pantoate + NADP+ <=> 2-Dehydropantoate + NADPH + H+ (R02472, EC 1.1.1.169). Catalysed by 2-dehydropantoate 2-reductase: L1F29_10335.
4. New starting compound: L-Aspartate => beta-Alanine. L-Aspartate <=> beta-Alanine + CO2 (R00489, EC 4.1.1.11). Catalysed by aspartate 1-decarboxylase: L1F29_11660.
5. (R)-Pantoate + beta-Alanine => Pantothenate. ATP + (R)-Pantoate + beta-Alanine <=> AMP + Diphosphate + Pantothenate (R02473, EC 6.3.2.1). Catalysed by pantoate--beta-alanine ligase: panC (L1F29_11655).

Reaction sequence 2
1. Pantothenate => D-4'-Phosphopantothenate. ATP + Pantothenate <=> ADP + D-4'-Phosphopantothenate (R03018, EC 2.7.1.33). Catalysed by type III pantothenate kinase: L1F29_00325; type II pantothenate kinase: coaW (L1F29_29455).
2. D-4'-Phosphopantothenate => (R)-4'-Phosphopantothenoyl-L-cysteine. CTP + D-4'-Phosphopantothenate + L-Cysteine <=> CMP + Diphosphate + (R)-4'-Phosphopantothenoyl-L-cysteine (R04231, EC 6.3.2.5). Catalysed by phosphopantothenoylcysteine decarboxylase / phosphopantothenate---cysteine ligase: coaBC (L1F29_20525).
3. (R)-4'-Phosphopantothenoyl-L-cysteine => Pantetheine 4'-phosphate. (R)-4'-Phosphopantothenoyl-L-cysteine <=> Pantetheine 4'-phosphate + CO2 (R03269, EC 4.1.1.36). Catalysed by phosphopantothenoylcysteine decarboxylase / phosphopantothenate---cysteine ligase: coaBC.
4. Pantetheine 4'-phosphate <=> Dephospho-CoA. ATP + Pantetheine 4'-phosphate <=> Diphosphate + Dephospho-CoA (R03035, EC 2.7.7.3). Catalysed by pantetheine-phosphate adenylyltransferase: coaD (L1F29_07615), coaD (L1F29_11795).
5. Dephospho-CoA => CoA. ATP + Dephospho-CoA <=> ADP + CoA (R00130, EC 2.7.1.24). Catalysed by dephospho-CoA kinase: coaE (L1F29_23940).

Further reactions
3-Aminopropanal => beta-Alanine. 3-Aminopropanal + NAD+ + H2O <=> beta-Alanine + NADH + H+ (R00904, EC 1.2.1.3). Catalysed by aldehyde dehydrogenase (NAD+): L1F29_19315.
CoA + Apo-[acyl-carrier protein] => Acyl-carrier protein + Adenosine 3',5'-bisphosphate. CoA + Apo-[acyl-carrier protein] <=> Adenosine 3',5'-bisphosphate + Acyl-carrier protein (R01625, EC 2.7.8.7). Catalysed by holo-[acyl-carrier protein] synthase: acpS (L1F29_25870).
Pyruvate => (S)-2-Acetolactate. (S)-2-Acetolactate + CO2 <=> 2 Pyruvate (R00226, EC 2.2.1.6). Catalysed by acetolactate synthase I/II/III large subunit: ilvB (L1F29_06595), L1F29_24180, ilvB (L1F29_30335); acetolactate synthase I/III small subunit: ilvN (L1F29_06600), ilvN (L1F29_30330).
(S)-2-Acetolactate => (R)-2,3-Dihydroxy-3-methylbutanoate. (R)-2,3-Dihydroxy-3-methylbutanoate + NADP+ <=> (S)-2-Acetolactate + NADPH + H+ (R04439, EC 1.1.1.86). Catalysed by ketol-acid reductoisomerase: ilvC (L1F29_06605).
(R)-2,3-Dihydroxy-3-methylbutanoate => 3-Methyl-2-oxobutanoic acid. (R)-2,3-Dihydroxy-3-methylbutanoate <=> 3-Methyl-2-oxobutanoic acid + H2O (R04441, EC 4.2.1.9). Catalysed by dihydroxy-acid dehydratase: ilvD (L1F29_09090), L1F29_16660.
Pantetheine => Pantetheine 4'-phosphate. ATP + Pantetheine <=> ADP + Pantetheine 4'-phosphate (R02971, EC 2.7.1.33). Catalysed by type III pantothenate kinase: L1F29_00325; type II pantothenate kinase: coaW.
N-((R)-Pantothenoyl)-L-cysteine => (R)-4'-Phosphopantothenoyl-L-cysteine. ATP + N-((R)-Pantothenoyl)-L-cysteine <=> ADP + (R)-4'-Phosphopantothenoyl-L-cysteine (R04391, EC 2.7.1.33). Catalysed by type III pantothenate kinase: L1F29_00325; type II pantothenate kinase: coaW.

The pathway described above: Pantothenate and CoA biosynthesis - Paenibacillus spongiae
KEGG pathway pspn00770
Class: Metabolism > Metabolism of cofactors and vitamins

Modules complete in this genome
Valine/isoleucine biosynthesis, pyruvate => valine / 2-oxobutanoate => isoleucine (M00019)
Pantothenate biosynthesis, valine/L-aspartate => pantothenate (M00119)
Coenzyme A biosynthesis, pantothenate => CoA (M00120)
